Benzoate degradation - Microbacterium horticulturae
KEGG pathway mhot00362
Organism: Microbacterium horticulturae (Prokaryotes > Bacteria > Actinomycetota > Microbacterium)
The steps and any description are KEGG's general ones. This genome's genes are matched to them by orthology.
Only part of this genome's gene assignments is listed here.
Class: Metabolism > Xenobiotics biodegradation and metabolism

[Reactions]
* Cyclohexane-1-carboxylate => Cyclohexane-1-carbonyl-CoA. Cyclohexane-1-carboxylate + CoA + ATP <=> Cyclohexane-1-carbonyl-CoA + AMP + Diphosphate (R05620, EC 6.2.1.-). Catalysed by cyclohexanecarboxylate-CoA ligase: aroA (PU630_04770).
* Cyclohexane-1-carboxylate => trans-4-Hydroxycyclohexanecarboxylate. Cyclohexane-1-carboxylate + 2 Reduced ferredoxin + Oxygen + 2 H+ <=> trans-4-Hydroxycyclohexanecarboxylate + 2 Oxidized ferredoxin + H2O (R13327, EC 1.14.15.40). Catalysed by 3-phenylpropionate/trans-cinnamate dioxygenase ferredoxin reductase component: PU630_04710.
* Catechol => 2-Hydroxymuconate semialdehyde. Catechol + Oxygen <=> 2-Hydroxymuconate semialdehyde (R00816, EC 1.13.11.2). Catalysed by catechol 2,3-dioxygenase: PU630_14260.
* 3,4-Dihydroxybenzoate => 3-Carboxy-cis,cis-muconate. 3,4-Dihydroxybenzoate + Oxygen <=> 3-Carboxy-cis,cis-muconate (R01631, EC 1.13.11.3). Catalysed by protocatechuate 3,4-dioxygenase, alpha subunit: pcaG (PU630_14455); protocatechuate 3,4-dioxygenase, beta subunit: pcaH (PU630_14460).
* 3-Carboxy-cis,cis-muconate => 2-Carboxy-2,5-dihydro-5-oxofuran-2-acetate. 2-Carboxy-2,5-dihydro-5-oxofuran-2-acetate <=> 3-Carboxy-cis,cis-muconate (R03307, EC 5.5.1.2). Catalysed by 3-carboxy-cis,cis-muconate cycloisomerase: PU630_14450.
* 2-Carboxy-2,5-dihydro-5-oxofuran-2-acetate <=> 2-Oxo-2,3-dihydrofuran-5-acetate. 2-Carboxy-2,5-dihydro-5-oxofuran-2-acetate <=> 2-Oxo-2,3-dihydrofuran-5-acetate + CO2 (R03470, EC 4.1.1.44). Catalysed by 4-carboxymuconolactone decarboxylase: pcaC (PU630_14440).
* Glutaryl-CoA => Crotonoyl-CoA. Glutaryl-CoA + Electron-transferring flavoprotein <=> Crotonoyl-CoA + Reduced electron-transferring flavoprotein + CO2 (R02488, EC 1.3.8.6). Catalysed by glutaryl-CoA dehydrogenase: PU630_16515.
* (1E)-4-Oxobut-1-ene-1,2,4-tricarboxylate => 4-Carboxy-4-hydroxy-2-oxoadipate. 4-Carboxy-4-hydroxy-2-oxoadipate <=> (1E)-4-Oxobut-1-ene-1,2,4-tricarboxylate + H2O (R04478, EC 4.2.1.83). Catalysed by 4-oxalomesaconate hydratase: PU630_12150.
* 3-Sulfocatechol => 2-Hydroxymuconate. 3-Sulfocatechol + Oxygen + H2O <=> 2-Hydroxymuconate + Sulfite (R07795, EC 1.13.11.2). Catalysed by catechol 2,3-dioxygenase: PU630_14260.
